Protein translocation > peroxisome > importomer translocation system > cargo-receptor docking complex > component Pex14
Solanum tuberosum, MapMan bin assignment (PLAZA 5.0)

Identifier: 23.4.1.2.2
Parent bin: Protein translocation > peroxisome > importomer translocation system > cargo-receptor docking complex

Genes assigned to this bin (2):
- LOC102594440 (peroxisomal membrane protein PEX14-like)
- PGSC0003DMG400024502
